A KEGG organism pathway
Organism: Bisgaardia hudsonensis (Prokaryotes > Bacteria > other Gammaproteobacteria > Bisgaardia)
Derived from the reference map by orthology, which does not show that the pathway is active here.

## Genes
* A6A11_04865: alpha-L-fucosidase [K01206; EC 3.2.1.51]
* A6A11_05640: hypothetical protein [K01186; EC 3.2.1.18]

Name of this pathway: Lysosome - Bisgaardia hudsonensis
KEGG pathway bhud04142
Class: Cellular Processes > Transport and catabolism

Lysosomes are membrane-delimited organelles in animal cells serving as the cell's main digestive compartment to which all sorts of macromolecules are delivered for degradation. They contain more than 40 hydrolases in an acidic environment (pH of about 5). After synthesis in the ER, lysosomal enzymes are decorated with mannose-6-phosphate residues, which are recognized by mannose-6-phosphate receptors in the trans-Golgi network. They are packaged into clathrin-coated vesicles and are transported to late endosomes. Substances for digestion are acquired by the lysosomes via a series of processes including endocytosis, phagocytosis, and autophagy.
